DTTP biosynthesis in Kluyveromyces dobzhanskii CBS 2104

Class: Pyrimidine metabolism. Proteins placed by automatic annotation (unreviewed entries).

Member: thymidylate synthase (EC 2.1.1.45). Genes: KLDO_g209 (A0A0A8KZ72)
  dUMP + (6R)-5,10-methylene-5,6,7,8-tetrahydrofolate = 7,8-dihydrofolate + dTMP [RHEA:12104]
